Organism: Avicennia marina
Source: MapMan bin assignment (PLAZA 5.0)

Contact site protein (10):
MSTRG.12092, MSTRG.13779, MSTRG.4904, MSTRG.12093, MSTRG.10049, MSTRG.12094, MSTRG.3957, MSTRG.28179, MSTRG.17160, MSTRG.4911

Actin-binding protein (1):
MSTRG.18192

MapMan bin: Cytoskeleton organisation > endoplasmic reticulum-cytoskeleton-plasma membrane interface
Identifier: 20.7
Parent bin: Cytoskeleton organisation
Child terms with annotated genes: Cytoskeleton organisation > endoplasmic reticulum-cytoskeleton-plasma membrane interface > contact site protein (VAP27) (10); Cytoskeleton organisation > endoplasmic reticulum-cytoskeleton-plasma membrane interface > actin-binding protein (NET3) (1)
